Pathway: Exopolysaccharide biosynthesis - Corynebacterium renale
KEGG pathway crl00543
Organism: Corynebacterium renale (Prokaryotes > Bacteria > Actinomycetota > Corynebacterium)
Projected from a reference pathway through KEGG orthologs, so not all of it need apply to this organism.
Class: Metabolism > Glycan biosynthesis and metabolism

Genes
wecA (NCTC7448_01711): putative UDP-N-acetylmuramyl pentapeptide phosphotransferase [K02851; EC 2.7.8.33, 2.7.8.35]
pgaC (NCTC7448_01127): putative glycosyltransferase [K11936; EC 2.4.1.-]
cysE (NCTC7448_00355): Serine acetyltransferase [K00640; EC 2.3.1.30]
